Organism: Chloroflexus islandicus. Proteins placed by automatic annotation (unreviewed entries).

Other members. Genes: A6A03_01380 (A0A178MBK1)

Pathway: UDP-alpha-D-xylose biosynthesis (nucleotide-sugar biosynthesis) in Chloroflexus islandicus.
